# Protein biosynthesis > organelle machinery > translation initiation > initiation factor (IF-2)

Organism: Trochodendron aralioides
Source: MapMan bin assignment (PLAZA 5.0)

Genes assigned to this bin (3):
- TAR374G0371
- TAR624G1050
- TAR636G1001

Identifier: 17.7.3.3
Parent bin: Protein biosynthesis > organelle machinery > translation initiation
